MapMan bin: Protein biosynthesis > organelle machinery > plastidial ribosome > plastidial ribosome-associated proteins > ribosome biogenesis factor (PAC)
Species: Magnolia biondii
Database: MapMan bin assignment (PLAZA 5.0)
Identifier: 17.7.2.3.2
Parent bin: Protein biosynthesis > organelle machinery > plastidial ribosome > plastidial ribosome-associated proteins

Genes assigned to this bin (1):
- MBI04_g32261_MAGBIO
